Lipoprotein biosynthesis (N-acyl transfer) in Nocardioides agri

Class: Protein modification. Proteins placed by automatic annotation (unreviewed entries).

Member: apolipoprotein N-acyltransferase (EC 2.3.1.269). Genes: lnt (GON03_22105, A0A6L6XYS2)
  N-terminal S-1,2-diacyl-sn-glyceryl-L-cysteinyl-[lipoprotein] + a glycerophospholipid = N-acyl-S-1,2-diacyl-sn-glyceryl-L-cysteinyl-[lipoprotein] + a 2-acyl-sn-glycero-3-phospholipid + H(+) [RHEA:48228]
